Organism: Cucumis sativus L.
Source: MapMan bin assignment (PLAZA 5.0)

Protein factor (1):
CsaV3_6G046180

Protein factor (1):
CsaV3_4G000860

Protein factor (1):
CsaV3_7G028310

Regulator (2):
CsaV3_1G001160 CsaV3_3G043910

Accessory protein activities (8):
CsaV3_4G000090, CsaV3_6G007400, CsaV3_4G035260, CsaV3_1G032750, CsaV3_7G033650, CsaV3_5G005710, CsaV3_5G031610, CsaV3_2G010530

MapMan bin: RNA processing > pre-mRNA splicing > U2-type-intron-specific major spliceosome > U1 small nuclear ribonucleoprotein particle (snRNP)
Identifier: 16.2.1.1
Parent bin: RNA processing > pre-mRNA splicing > U2-type-intron-specific major spliceosome
Child terms with annotated genes: RNA processing > pre-mRNA splicing > U2-type-intron-specific major spliceosome > U1 small nuclear ribonucleoprotein particle (snRNP) > protein factor (U1-70K) (1); RNA processing > pre-mRNA splicing > U2-type-intron-specific major spliceosome > U1 small nuclear ribonucleoprotein particle (snRNP) > protein factor (U1A) (1); RNA processing > pre-mRNA splicing > U2-type-intron-specific major spliceosome > U1 small nuclear ribonucleoprotein particle (snRNP) > protein factor (U1C) (1); RNA processing > pre-mRNA splicing > U2-type-intron-specific major spliceosome > U1 small nuclear ribonucleoprotein particle (snRNP) > pre-mRNA splicing regulator (DDX5) (2); RNA processing > pre-mRNA splicing > U2-type-intron-specific major spliceosome > U1 small nuclear ribonucleoprotein particle (snRNP) > accessory protein activities (8)
